# RNA processing > messenger ribonucleoparticle (mRNP) export > TREX-2 mRNP trafficking complex > component PCID2/Thp1

Organism: Fragaria vesca
Source: MapMan bin assignment (PLAZA 5.0)

Genes assigned to this bin (1):
- FvH4_1g07290

Identifier: 16.10.2.2
Parent bin: RNA processing > messenger ribonucleoparticle (mRNP) export > TREX-2 mRNP trafficking complex
